Pathway: Ascorbate and aldarate metabolism - Fibrobacter succinogenes
KEGG pathway fsu00053
Organism: Fibrobacter succinogenes (Prokaryotes > Bacteria > Fibrobacterota > Fibrobacter)
Genes are placed on KEGG's reference pathway by orthology. The organism may not use every step.
Class: Metabolism > Carbohydrate metabolism

[UDP-GlcA/GalA biosynthesis, UDP-Glc => UDP-GlcA => UDP-GalA (module M00999, complete in this genome)]
1) UDP-glucose => UDP-glucuronate. UDP-glucose + H2O + 2 NAD+ <=> UDP-glucuronate + 2 NADH + 2 H+ (R00286, EC 1.1.1.22). Catalysed by UDPglucose 6-dehydrogenase: Fisuc_0961, Fisuc_0997.
2) UDP-glucuronate <=> UDP-D-galacturonate (R01385, EC 5.1.3.6). Catalysed by UDP-glucuronate 4-epimerase: Fisuc_0962.

[Further reactions]
- D-Glucuronolactone <=> D-Glucarate. D-Glucuronolactone + NAD+ + 2 H2O <=> D-Glucarate + NADH + H+ (R02957, EC 1.2.1.3). Catalysed by aldehyde dehydrogenase (NAD+): Fisuc_3100.
- 2,5-Dioxopentanoate <=> 2-Oxoglutarate. 2,5-Dioxopentanoate + NADP+ + H2O <=> 2-Oxoglutarate + NADPH + H+ (R00264, EC 1.2.1.3). Catalysed by aldehyde dehydrogenase (NAD+): Fisuc_3100.

[Modules complete in this genome]
- UDP-GlcA/GalA biosynthesis, UDP-Glc => UDP-GlcA => UDP-GalA (M00999)
